A KEGG organism pathway
Organism: Nocardia yunnanensis (Prokaryotes > Bacteria > Actinomycetota > Nocardia)
Genes are placed on KEGG's reference pathway by orthology. The organism may not use every step.

Reactions
  2-Oxo-3-hydroxy-4-phosphobutanoate <=> O-Phospho-4-hydroxy-L-threonine. O-Phospho-4-hydroxy-L-threonine + 2-Oxoglutarate <=> 2-Oxo-3-hydroxy-4-phosphobutanoate + L-Glutamate (R05085, EC 2.6.1.52). Catalysed by phosphoserine aminotransferase: D7D52_05410.
  Pyridoxine phosphate => Pyridoxal phosphate. Pyridoxine phosphate + Oxygen <=> Hydrogen peroxide + Pyridoxal phosphate (R00278, EC 1.4.3.5). Catalysed by pyridoxamine 5'-phosphate oxidase: pdxH (D7D52_05385).
  D-Ribose 5-phosphate + D-Glyceraldehyde 3-phosphate + L-Glutamine => Pyridoxal phosphate. D-Ribose 5-phosphate + D-Glyceraldehyde 3-phosphate + L-Glutamine <=> Pyridoxal phosphate + L-Glutamate + 3 H2O + Orthophosphate (R10089, EC 4.3.3.6). Catalysed by pyridoxal 5'-phosphate synthase pdxS subunit: pdxS (D7D52_25865); pyridoxal 5'-phosphate synthase pdxT subunit: pdxT (D7D52_25815).
  O-Phospho-4-hydroxy-L-threonine => 4-Hydroxy-L-threonine. O-Phospho-4-hydroxy-L-threonine + H2O <=> 4-Hydroxy-L-threonine + Orthophosphate (R05086, EC 4.2.3.1). Catalysed by threonine synthase: D7D52_15040, D7D52_26450.
  Pyridoxine <=> Pyridoxal. Pyridoxine + NADP+ <=> Pyridoxal + NADPH + H+ (R01708, EC 1.1.1.65). Catalysed by pyridoxine 4-dehydrogenase: D7D52_19635.
  Pyridoxine <=> Pyridoxal. Pyridoxine + Oxygen <=> Pyridoxal + Hydrogen peroxide (R01711, EC 1.4.3.5). Catalysed by pyridoxamine 5'-phosphate oxidase: pdxH.
  Pyridoxamine phosphate => Pyridoxal phosphate. Pyridoxamine phosphate + H2O + Oxygen <=> Pyridoxal phosphate + Ammonia + Hydrogen peroxide (R00277, EC 1.4.3.5). Catalysed by pyridoxamine 5'-phosphate oxidase: pdxH.
  Pyridoxamine <=> Pyridoxal. Pyridoxamine + H2O + Oxygen <=> Pyridoxal + Ammonia + Hydrogen peroxide (R01710, EC 1.4.3.5). Catalysed by pyridoxamine 5'-phosphate oxidase: pdxH.

The pathway described above: Vitamin B6 metabolism - Nocardia yunnanensis
KEGG pathway nyu00750
Class: Metabolism > Metabolism of cofactors and vitamins

Modules complete in this genome
  Pyridoxal phosphate biosynthesis, R5P + glyceraldehyde-3P + glutamine => pyridoxal-P (M00916)
